Organism: Erigeron canadensis
Source: MapMan bin assignment (PLAZA 5.0)

Genes assigned to this bin (5):
ECA248G1259, ECA247G1022, ECA232G3826, ECA248G3173, ECA233G3792

MapMan bin: Nutrient uptake > phosphorus assimilation > phosphate signalling > transcription factor (PHR1)
Identifier: 25.3.1.1
Parent bin: Nutrient uptake > phosphorus assimilation > phosphate signalling
